L-histidine biosynthesis in Pseudomonas corrugata

Class: Amino-acid biosynthesis. Proteins placed by automatic annotation (unreviewed entries).

Sub-pathway: L-histidine from 5-phospho-alpha-D-ribose 1-diphosphate
Step 1 of 9: ATP phosphoribosyltransferase (EC 2.4.2.17). Genes: hisG (ALQ77_04347, A0A3M3F070)
  1-(5-phospho-beta-D-ribosyl)-ATP + diphosphate = 5-phospho-alpha-D-ribose 1-diphosphate + ATP [RHEA:18473]
Step 2 of 9: phosphoribosyl-ATP diphosphatase (EC 3.6.1.31). Genes: hisE (ALQ77_02432, A0A3M3EJH8)
  1-(5-phospho-beta-D-ribosyl)-ATP + H2O = 1-(5-phospho-beta-D-ribosyl)-5'-AMP + diphosphate + H(+) [RHEA:22828]
Step 3 of 9: phosphoribosyl-AMP cyclohydrolase (EC 3.5.4.19); phosphoribosyl-ATP diphosphatase (EC 3.6.1.31). Genes: hisI (ALQ77_02433, A0A3M3EJ78)
  1-(5-phospho-beta-D-ribosyl)-5'-AMP + H2O = 1-(5-phospho-beta-D-ribosyl)-5-[(5-phospho-beta-D-ribosylamino)methylideneamino]imidazole-4-carboxamide [RHEA:20049]
  1-(5-phospho-beta-D-ribosyl)-ATP + H2O = 1-(5-phospho-beta-D-ribosyl)-5'-AMP + diphosphate + H(+) [RHEA:22828]
Step 4 of 9: 1-(5-phosphoribosyl)-5-[(5-phosphoribosylamino)methylideneamino]imidazole-4-carboxamide isomerase (EC 5.3.1.16). Genes: hisA (ALQ77_02383, A0A3M3EIF1)
  1-(5-phospho-beta-D-ribosyl)-5-[(5-phospho-beta-D-ribosylamino)methylideneamino]imidazole-4-carboxamide = 5-[(5-phospho-1-deoxy-D-ribulos-1-ylimino)methylamino]-1-(5-phospho-beta-D-ribosyl)imidazole-4-carboxamide [RHEA:15469]
Step 5 of 9: imidazole glycerol-phosphate synthase (EC 4.3.2.10). Genes: hisF (ALQ77_02384, A0A3M3EJC5)
  5-[(5-phospho-1-deoxy-D-ribulos-1-ylimino)methylamino]-1-(5-phospho-beta-D-ribosyl)imidazole-4-carboxamide + L-glutamine = D-erythro-1-(imidazol-4-yl)glycerol 3-phosphate + 5-amino-1-(5-phospho-beta-D-ribosyl)imidazole-4-carboxamide + L-glutamate + H(+) [RHEA:24793]
Step 5 of 9: imidazole glycerol-phosphate synthase (EC 4.3.2.10); glutaminase (EC 3.5.1.2). Genes: hisH (ALQ77_02381, A0A3M3EIH1)
  5-[(5-phospho-1-deoxy-D-ribulos-1-ylimino)methylamino]-1-(5-phospho-beta-D-ribosyl)imidazole-4-carboxamide + L-glutamine = D-erythro-1-(imidazol-4-yl)glycerol 3-phosphate + 5-amino-1-(5-phospho-beta-D-ribosyl)imidazole-4-carboxamide + L-glutamate + H(+) [RHEA:24793]
  L-glutamine + H2O = L-glutamate + NH4(+) [RHEA:15889]
Step 6 of 9: imidazoleglycerol-phosphate dehydratase (EC 4.2.1.19). Genes: hisB (ALQ77_04995, A0A3M3EIS6)
  D-erythro-1-(imidazol-4-yl)glycerol 3-phosphate = 3-(imidazol-4-yl)-2-oxopropyl phosphate + H2O [RHEA:11040]
Step 7 of 9: histidinol-phosphate transaminase (EC 2.6.1.9). Genes: hisC (ALQ77_00945, A0A3M3EC32), hisC (ALQ77_04345, A0A3M3F238)
  L-histidinol phosphate + 2-oxoglutarate = 3-(imidazol-4-yl)-2-oxopropyl phosphate + L-glutamate [RHEA:23744]
Step 9 of 9: histidinol dehydrogenase (EC 1.1.1.23). Genes: hisD (ALQ77_04346, A0A3M3F059)
  L-histidinol + 2 NAD(+) + H2O = L-histidine + 2 NADH + 3 H(+) [RHEA:20641]

Not placed at a step:
Other members. Genes: hisZ (ALQ77_04841, A0A3M3F196)
